EMBL GEMs Lactobacillus curieae CCTCC M 2011381: Oxidative Phosphorylation
Organism: Lactobacillus curieae CCTCC M 2011381
7 reactions and 7 genes.
The model file names no subsystems; reactions are grouped by the subsystem or pathway that their identifiers have in BiGG, VMH, KEGG or MetaCyc, so a group may be only a fragment of its pathway.

1. Calcium transport via ABC system, EC 3.6.3.8
   ATP [cytosol] + H2O [cytosol] + Calcium [extracellular space] => ADP [cytosol] + Calcium [cytosol] + H+ [cytosol] + Phosphate [cytosol]
   Genes: WP_035167643.1

2. Cytochrome oxidase bd (ubiquinol-8: 2 protons)
   2 H+ [cytosol] + 0.5 O2 [cytosol] + Ubiquinol-8 [cytosol] => H2O [cytosol] + Ubiquinone-8 [cytosol] + 2 H+ [extracellular space]

3. Cytochrome oxidase bo3 (ubiquinol-8: 4 protons) (periplasm)
   4 H+ [cytosol] + 0.5 O2 [cytosol] + Ubiquinol-8 [cytosol] => H2O [cytosol] + Ubiquinone-8 [cytosol] + 4 H+ [periplasm]

4. NADPH Quinone Reductase (Ubiquinone-8)
   H+ + NADPH + Ubiquinone-8 => NADP+ + Ubiquinol-8  (cytosol)
   Genes: WP_035166844.1

5. Pyruvate oxidase
   H2O + Pyruvate + Ubiquinone-8 => Acetate + CO2 + Ubiquinol-8  (cytosol)
   Genes: WP_035166845.1

6. QRr
   H+ + NADPH + Ubiquinone => NADP+ + Ubiquinol  (cytosol)
   Genes: WP_035166587.1

7. Thioredoxin reductase (NADPH), EC 1.8.1.9
   H+ + NADPH + Oxidized thioredoxin => NADP+ + Reduced thioredoxin  (cytosol)
   Genes: WP_035166098.1 or WP_035167359.1 or WP_035167498.1

Genes: WP_035167643.1, WP_035166844.1, WP_035166845.1, WP_035166587.1, WP_035166098.1, WP_035167359.1, WP_035167498.1